Biosynthesis of ansamycins in Phytophthora infestans (strain T30-4)
Subsystem of Path2Models BMID000000140564, a genome-scale metabolic model of Phytophthora infestans (strain T30-4). It holds 1 reaction and 1 gene.
The model assigns no subsystems; reactions are grouped by the KEGG pathway of their KEGG reaction, so a group may be only a fragment of its pathway. Arrows are two-way because the pipeline did not curate directions.

reaction | equation | compartment | EC | gene rule | PMID
sedoheptulose-7-phosphate:D-glyceraldehyde-3-phosphate glycolaldehydetransferase | sedoheptulose 7-phosphate(2-) + 1-deoxy-1-imino-D-erythrose 4-phosphate ⇌ 3-amino-3-deoxy-D-fructose 6-phosphate + D-ribose 5-phosphate | intracellular | 2.2.1.-, 2.2.1.1 | PITG_01752 | -